5-methoxycarbonylmethyl-2-thiouridine-tRNA biosynthesis in Nothoprocta perdicaria

Class: tRNA modification. Proteins placed by automatic annotation (unreviewed entries).

Member: molybdopterin synthase sulfurtransferase (EC 2.8.1.11); molybdopterin-synthase adenylyltransferase (EC 2.7.7.80). Genes: MOCS3 (A0A8C6ZQA6)
  [molybdopterin-synthase sulfur-carrier protein]-C-terminal Gly-Gly-AMP + S-sulfanyl-L-cysteinyl-[cysteine desulfurase] + AH2 = [molybdopterin-synthase sulfur-carrier protein]-C-terminal-Gly-aminoethanethioate + L-cysteinyl-[cysteine desulfurase] + A + AMP + 2 H(+) [RHEA:48612]
  [molybdopterin-synthase sulfur-carrier protein]-C-terminal Gly-Gly + ATP + H(+) = [molybdopterin-synthase sulfur-carrier protein]-C-terminal Gly-Gly-AMP + diphosphate [RHEA:43616]
Member: tRNA carboxymethyluridine synthase (EC 2.3.1.311). Genes: ELP3 (A0A8C7ED54)
  uridine(34) in tRNA + acetyl-CoA + S-adenosyl-L-methionine + H2O = 5-(carboxymethyl)uridine(34) in tRNA + 5'-deoxyadenosine + L-methionine + CoA + 2 H(+) [RHEA:61020]
Other members. Genes: URM1 (A0A8C6YSZ9), ENSNPEG00000008536.1 (A0A8C6ZBT9), ENSNPEG00000013176.1 (A0A8C6ZS42), ENSNPEG00000015359.1 (A0A8C6ZTR5), ENSNPEG00000015358.1 (A0A8C6ZV58), ENSNPEG00000009577.1 (A0A8C7EDY3)
